# Nucleotide metabolism > deoxynucleotides > biosynthesis

Organism: Oryza sativa ssp. japonica
Source: MapMan bin assignment (PLAZA 5.0)

Nucleotide metabolism > deoxynucleotides > biosynthesis > ribonucleoside-diphosphate reductase heterodimer (4):
- LOC4340258 (ribonucleoside-diphosphate reductase large subunit)
- LOC4331059 (ribonucleoside-diphosphate reductase large subunit)
- LOC9266846 (ribonucleoside-diphosphate reductase small chain)
- LOC4339981 (ribonucleoside-diphosphate reductase small chain)

Nucleotide metabolism > deoxynucleotides > biosynthesis > thymidylate synthase (3):
LOC4350527, LOC9271078, Os11g0615250

Identifier: 6.3.1
Parent bin: Nucleotide metabolism > deoxynucleotides
Child terms with annotated genes: Nucleotide metabolism > deoxynucleotides > biosynthesis > ribonucleoside-diphosphate reductase heterodimer (4); Nucleotide metabolism > deoxynucleotides > biosynthesis > thymidylate synthase (3)
